A KEGG organism pathway
Organism: Clostridium saccharolyticum WM1 (Prokaryotes > Bacteria > Clostridia > Lacrimispora)
Projected from a reference pathway through KEGG orthologs, so not all of it need apply to this organism.

## Reaction sequence 1
Step 1: D-Fructose 6-phosphate + D-Glyceraldehyde 3-phosphate <=> D-Erythrose 4-phosphate + D-Xylulose 5-phosphate (R01067, EC 2.2.1.1). Catalysed by transketolase: Closa_0051, Closa_0052, Closa_0072, Closa_4115, Closa_4116.
Step 2: D-Erythrose 4-phosphate + D-Fructose 6-phosphate <=> Sedoheptulose 7-phosphate + D-Glyceraldehyde 3-phosphate. Sedoheptulose 7-phosphate + D-Glyceraldehyde 3-phosphate <=> D-Erythrose 4-phosphate + D-Fructose 6-phosphate (R08575, EC 2.2.1.2). Catalysed by transaldolase: Closa_0930, Closa_1484.
Step 3: Sedoheptulose 7-phosphate + D-Glyceraldehyde 3-phosphate <=> D-Ribose 5-phosphate + D-Xylulose 5-phosphate (R01641, EC 2.2.1.1). Catalysed by transketolase: Closa_0051, Closa_0052, Closa_0072, Closa_4115, Closa_4116.
Step 4: D-Xylulose 5-phosphate <=> D-Ribulose 5-phosphate. D-Ribulose 5-phosphate <=> D-Xylulose 5-phosphate (R01529, EC 5.1.3.1). Catalysed by ribulose-phosphate 3-epimerase: Closa_2118.
Step 5: D-Ribulose 5-phosphate <=> D-Ribose 5-phosphate. D-Ribose 5-phosphate <=> D-Ribulose 5-phosphate (R01056, EC 5.3.1.6). Catalysed by ribose 5-phosphate isomerase B: Closa_3892.

## Reaction sequence 2 (genes listed for only part of it)
Step 1: beta-D-Glucose 6-phosphate => D-Glucono-1,5-lactone 6-phosphate. Reaction R02736 or R10907. No gene is listed for this step.
Step 2: D-Glucono-1,5-lactone 6-phosphate => 6-Phospho-D-gluconate. D-Glucono-1,5-lactone 6-phosphate + H2O <=> 6-Phospho-D-gluconate (R02035, EC 3.1.1.31). Catalysed by 6-phosphogluconolactonase: Closa_3894.
Step 3: 6-Phospho-D-gluconate => D-Ribulose 5-phosphate. Reaction R01528 or R10221. No gene is listed for this step.
Step 4: D-Ribulose 5-phosphate <=> D-Xylulose 5-phosphate. Reaction R01529 (Closa_2118), as in step 4 of reaction sequence 1.
Step 5: From the product of step 3: D-Ribulose 5-phosphate <=> D-Ribose 5-phosphate. Reaction R01056 (Closa_3892), as in step 5 of reaction sequence 1.
Step 6: D-Ribose 5-phosphate + D-Xylulose 5-phosphate <=> Sedoheptulose 7-phosphate + D-Glyceraldehyde 3-phosphate. Reaction R01641 (Closa_0051, Closa_0052, Closa_0072, Closa_4115, Closa_4116), as in step 3 of reaction sequence 1.
Step 7: Sedoheptulose 7-phosphate + D-Glyceraldehyde 3-phosphate <=> D-Erythrose 4-phosphate + D-Fructose 6-phosphate. Reaction R08575 (Closa_0930, Closa_1484), as in step 2 of reaction sequence 1.
Step 8: D-Erythrose 4-phosphate + D-Xylulose 5-phosphate <=> D-Fructose 6-phosphate + D-Glyceraldehyde 3-phosphate. Reaction R01067 (Closa_0051, Closa_0052, Closa_0072, Closa_4115, Closa_4116), as in step 1 of reaction sequence 1.
Step 9: D-Fructose 6-phosphate <=> alpha-D-Glucose 6-phosphate. alpha-D-Glucose 6-phosphate <=> D-Fructose 6-phosphate (R13199, EC 5.3.1.9). Catalysed by glucose-6-phosphate isomerase: Closa_0057; glucose-6-phosphate isomerase, archaeal: Closa_3015, Closa_3016.
Step 10: alpha-D-Glucose 6-phosphate <=> beta-D-Glucose 6-phosphate (R02739, EC 5.3.1.9). Catalysed by glucose-6-phosphate isomerase: Closa_0057; glucose-6-phosphate isomerase, archaeal: Closa_3015, Closa_3016.

## Reaction sequence 3 (genes listed for only part of it)
Step 1: D-Ribulose 5-phosphate + Formaldehyde <=> D-arabino-Hex-3-ulose 6-phosphate. Reaction R05338. No gene is listed for this step.
Step 2: D-arabino-Hex-3-ulose 6-phosphate <=> D-Fructose 6-phosphate. Reaction R05339. No gene is listed for this step.
Step 3: D-Fructose 6-phosphate => D-Fructose 1,6-bisphosphate. ATP + D-Fructose 6-phosphate <=> ADP + D-Fructose 1,6-bisphosphate (R00756, EC 2.7.1.11). Catalysed by 6-phosphofructokinase 1: Closa_1090; ATP-dependent phosphofructokinase / diphosphate-dependent phosphofructokinase: Closa_2274, Closa_0173.
Step 4: D-Fructose 1,6-bisphosphate <=> D-Glyceraldehyde 3-phosphate. D-Fructose 1,6-bisphosphate <=> Glycerone phosphate + D-Glyceraldehyde 3-phosphate (R01068, EC 4.1.2.13). Catalysed by fructose-bisphosphate aldolase, class II: Closa_0465, Closa_0607, Closa_1232, Closa_3033, Closa_3967.

## Further reactions
2-Dehydro-3-deoxy-6-phospho-D-gluconate <=> D-Glyceraldehyde 3-phosphate + Pyruvate (R05605, EC 4.1.2.14). Catalysed by 2-dehydro-3-deoxyphosphogluconate aldolase / (4S)-4-hydroxy-2-oxoglutarate aldolase: Closa_1654.
D-Ribose 5-phosphate <=> 5-Phospho-alpha-D-ribose 1-diphosphate. ATP + D-Ribose 5-phosphate <=> AMP + 5-Phospho-alpha-D-ribose 1-diphosphate (R01049, EC 2.7.6.1). Catalysed by ribose-phosphate pyrophosphokinase: Closa_0115, Closa_2099.
2-Dehydro-3-deoxy-D-gluconate => 2-Dehydro-3-deoxy-6-phospho-D-gluconate. ATP + 2-Dehydro-3-deoxy-D-gluconate <=> ADP + 2-Dehydro-3-deoxy-6-phospho-D-gluconate (R01541, EC 2.7.1.45). Catalysed by 2-dehydro-3-deoxygluconokinase: Closa_1655, Closa_1656.
D-Fructose 6-phosphate <=> D-Fructose 1,6-bisphosphate. Diphosphate + D-Fructose 6-phosphate <=> Orthophosphate + D-Fructose 1,6-bisphosphate (R00764, EC 2.7.1.90). Catalysed by ATP-dependent phosphofructokinase / diphosphate-dependent phosphofructokinase: Closa_2274, Closa_0173.
D-Fructose 1,6-bisphosphate => D-Fructose 6-phosphate. D-Fructose 1,6-bisphosphate + H2O <=> D-Fructose 6-phosphate + Orthophosphate (R00762, EC 3.1.3.11). Catalysed by fructose-1,6-bisphosphatase III: Closa_0685.
D-Fructose 6-phosphate => D-Fructose 1,6-bisphosphate. ADP + D-Fructose 6-phosphate <=> AMP + D-Fructose 1,6-bisphosphate (R05805, EC 2.7.1.146). Catalysed by ADP-dependent phosphofructokinase/glucokinase: Closa_0608.
alpha-D-Glucose 6-phosphate <=> beta-D-Fructose 6-phosphate (R02740, EC 5.3.1.9). Catalysed by glucose-6-phosphate isomerase: Closa_0057; glucose-6-phosphate isomerase, archaeal: Closa_3015, Closa_3016.
D-Ribose <=> D-Ribose 5-phosphate. ATP + D-Ribose <=> ADP + D-Ribose 5-phosphate (R01051, EC 2.7.1.15). Catalysed by ribokinase: Closa_1899, Closa_3281, Closa_3271.
alpha-D-Ribose 1-phosphate <=> D-Ribose 5-phosphate (R01057, EC 5.4.2.2, 5.4.2.7). Catalysed by phosphoglucomutase: Closa_0391, Closa_2990; phosphopentomutase: Closa_1805, Closa_2019.
2-Deoxy-D-ribose 1-phosphate <=> 2-Deoxy-D-ribose 5-phosphate (R02749, EC 5.4.2.7). Catalysed by phosphopentomutase: Closa_1805, Closa_2019.
2-Deoxy-D-ribose 5-phosphate <=> D-Glyceraldehyde 3-phosphate. 2-Deoxy-D-ribose 5-phosphate <=> D-Glyceraldehyde 3-phosphate + Acetaldehyde (R01066, EC 4.1.2.4). Catalysed by deoxyribose-phosphate aldolase: Closa_1077, Closa_1898, Closa_4030.
Deoxyribose <=> 2-Deoxy-D-ribose 5-phosphate. 2-Deoxy-D-ribose 5-phosphate + ADP <=> Deoxyribose + ATP (R02750, EC 2.7.1.15). Catalysed by ribokinase: Closa_1899, Closa_3281, Closa_3271.
2-Amino-2-deoxy-D-gluconate => D-Glucosaminate-6-phosphate. 2-Amino-2-deoxy-D-gluconate + Protein N(pi)-phospho-L-histidine <=> D-Glucosaminate-6-phosphate + Protein histidine (R10407, EC 2.7.1.203). Catalysed by D-glucosaminate PTS system EIIB component: Closa_1940; D-glucosaminate PTS system EIIC component: Closa_1941.

This pathway is Pentose phosphate pathway - Clostridium saccharolyticum WM1.
KEGG pathway csh00030
Class: Metabolism > Carbohydrate metabolism

## Modules complete in this genome
Glucuronate degradation, glucuronate => pyruvate + glyceraldehyde-3P (M00061)
PRPP biosynthesis, ribose-5P => PRPP (M00005)
Pentose phosphate pathway, non-oxidative phase, fructose-6P => ribose-5P (M00007)
Galacturonate degradation, bacteria, galacturonate => pyruvate + glyceraldehyde-3P (M00631)
